Organism: Mus musculus (translated from human by orthology)

Regulation collected from pathway and interaction resources:
1. Foxp3 (Forkhead box protein P3) regulates transcription of [this gene product] [HTRIdb; PMID 20554955]

Target: Unk
Identifier: Q8BL48
Protein name: RING finger protein unkempt homolog